Organism: Secale cereale
Source: MapMan bin assignment (PLAZA 5.0)

Genes assigned to this bin (8):
GWHGASIY033197, GWHGASIY025296, GWHGASIY031941, GWHGASIY043427, GWHGASIY043462, GWHGASIY041745, GWHGASIY008713, GWHGASIY020763

MapMan bin: RNA biosynthesis > transcriptional regulation > transcription factor (E2F)
Identifier: 15.5.10
Parent bin: RNA biosynthesis > transcriptional regulation
